L-histidine biosynthesis in Periconia macrospinosa

Class: Amino-acid biosynthesis. Proteins placed by automatic annotation (unreviewed entries).

Sub-pathway: L-histidine from 5-phospho-alpha-D-ribose 1-diphosphate
Step 1 of 9: ATP phosphoribosyltransferase (EC 2.4.2.17). Genes: DM02DRAFT_617708 (A0A2V1DEV6)
  1-(5-phospho-beta-D-ribosyl)-ATP + diphosphate = 5-phospho-alpha-D-ribose 1-diphosphate + ATP [RHEA:18473]
Step 3 of 9: phosphoribosyl-AMP cyclohydrolase (EC 3.5.4.19); phosphoribosyl-ATP diphosphatase (EC 3.6.1.31); histidinol dehydrogenase (EC 1.1.1.23). Genes: DM02DRAFT_618413 (A0A2V1D9K7)
  1-(5-phospho-beta-D-ribosyl)-5'-AMP + H2O = 1-(5-phospho-beta-D-ribosyl)-5-[(5-phospho-beta-D-ribosylamino)methylideneamino]imidazole-4-carboxamide [RHEA:20049]
  1-(5-phospho-beta-D-ribosyl)-ATP + H2O = 1-(5-phospho-beta-D-ribosyl)-5'-AMP + diphosphate + H(+) [RHEA:22828]
  L-histidinol + 2 NAD(+) + H2O = L-histidine + 2 NADH + 3 H(+) [RHEA:20641]
Step 4 of 9: 1-(5-phosphoribosyl)-5-[(5-phosphoribosylamino)methylideneamino]imidazole-4-carboxamide isomerase (EC 5.3.1.16). Genes: DM02DRAFT_608692 (A0A2V1EAN9)
  1-(5-phospho-beta-D-ribosyl)-5-[(5-phospho-beta-D-ribosylamino)methylideneamino]imidazole-4-carboxamide = 5-[(5-phospho-1-deoxy-D-ribulos-1-ylimino)methylamino]-1-(5-phospho-beta-D-ribosyl)imidazole-4-carboxamide [RHEA:15469]
Step 5 of 9: imidazole glycerol-phosphate synthase (EC 4.3.2.10); glutaminase (EC 3.5.1.2). Genes: DM02DRAFT_523443 (A0A2V1DV47)
  5-[(5-phospho-1-deoxy-D-ribulos-1-ylimino)methylamino]-1-(5-phospho-beta-D-ribosyl)imidazole-4-carboxamide + L-glutamine = D-erythro-1-(imidazol-4-yl)glycerol 3-phosphate + 5-amino-1-(5-phospho-beta-D-ribosyl)imidazole-4-carboxamide + L-glutamate + H(+) [RHEA:24793]
  L-glutamine + H2O = L-glutamate + NH4(+) [RHEA:15889]
Step 6 of 9: imidazoleglycerol-phosphate dehydratase (EC 4.2.1.19). Genes: DM02DRAFT_618185 (A0A2V1DBS6)
  D-erythro-1-(imidazol-4-yl)glycerol 3-phosphate = 3-(imidazol-4-yl)-2-oxopropyl phosphate + H2O [RHEA:11040]
Step 8 of 9: histidinol-phosphatase (EC 3.1.3.15). Genes: DM02DRAFT_534985 (A0A2V1DH68)
  L-histidinol phosphate + H2O = L-histidinol + phosphate [RHEA:14465]
